A KEGG organism pathway
Organism: Fibrobacter succinogenes (Prokaryotes > Bacteria > Fibrobacterota > Fibrobacter)
Projected from a reference pathway through KEGG orthologs, so not all of it need apply to this organism.

[Reaction sequence 1]
Step 1: Acetyl-[acyl-carrier protein] + Malonyl-[acyl-carrier protein] => Acetoacetyl-[acp]. Acetyl-[acyl-carrier protein] + Malonyl-[acyl-carrier protein] <=> Acetoacetyl-[acp] + CO2 + Acyl-carrier protein (R04355, EC 2.3.1.179, 2.3.1.41). Catalysed by 3-oxoacyl-[acyl-carrier-protein] synthase I: FSU_0267; 3-oxoacyl-[acyl-carrier-protein] synthase II: FSU_0061, fabF_1 (FSU_0264), fabF_2 (FSU_0294), fabF_3 (FSU_0336).
Step 2: Acetoacetyl-[acp] <=> (3R)-3-Hydroxybutanoyl-[acyl-carrier protein]. (3R)-3-Hydroxybutanoyl-[acyl-carrier protein] + NADP+ <=> Acetoacetyl-[acp] + NADPH + H+ (R04533, EC 1.1.1.100). Catalysed by 3-oxoacyl-[acyl-carrier protein] reductase: FSU_0062, FSU_0265, fabG (FSU_2539).
Step 3: (3R)-3-Hydroxybutanoyl-[acyl-carrier protein] <=> But-2-enoyl-[acyl-carrier protein]. (3R)-3-Hydroxybutanoyl-[acyl-carrier protein] <=> But-2-enoyl-[acyl-carrier protein] + H2O (R04428, EC 4.2.1.59). Catalysed by 3-hydroxyacyl-[acyl-carrier-protein] dehydratase: fabZ (FSU_0063), FSU_0361.
Step 4: But-2-enoyl-[acyl-carrier protein] <=> Butyryl-[acp]. Butyryl-[acp] + NAD+ <=> But-2-enoyl-[acyl-carrier protein] + NADH + H+ (R04429, EC 1.3.1.9). Catalysed by enoyl-[acyl-carrier protein] reductase / trans-2-enoyl-CoA reductase (NAD+): FSU_1176.
Step 5: Butyryl-[acp] + Malonyl-[acyl-carrier protein] => 3-Oxohexanoyl-[acp]. Butyryl-[acp] + Malonyl-[acyl-carrier protein] <=> 3-Oxohexanoyl-[acp] + CO2 + Acyl-carrier protein (R04952, EC 2.3.1.179, 2.3.1.41). Catalysed by 3-oxoacyl-[acyl-carrier-protein] synthase I: FSU_0267; 3-oxoacyl-[acyl-carrier-protein] synthase II: FSU_0061, fabF_1, fabF_2, fabF_3.
Step 6: 3-Oxohexanoyl-[acp] <=> (3R)-3-Hydroxyhexanoyl-[acyl-carrier protein]. (3R)-3-Hydroxyhexanoyl-[acyl-carrier protein] + NADP+ <=> 3-Oxohexanoyl-[acp] + NADPH + H+ (R04953, EC 1.1.1.100). Catalysed by 3-oxoacyl-[acyl-carrier protein] reductase: FSU_0062, FSU_0265, fabG.
Step 7: (3R)-3-Hydroxyhexanoyl-[acyl-carrier protein] <=> trans-Hex-2-enoyl-[acp]. (3R)-3-Hydroxyhexanoyl-[acyl-carrier protein] <=> trans-Hex-2-enoyl-[acp] + H2O (R04954, EC 4.2.1.59). Catalysed by 3-hydroxyacyl-[acyl-carrier-protein] dehydratase: fabZ, FSU_0361.
Step 8: trans-Hex-2-enoyl-[acp] <=> Hexanoyl-[acp]. Hexanoyl-[acp] + NAD+ <=> trans-Hex-2-enoyl-[acp] + NADH + H+ (R04955, EC 1.3.1.9). Catalysed by enoyl-[acyl-carrier protein] reductase / trans-2-enoyl-CoA reductase (NAD+): FSU_1176.
Step 9: Hexanoyl-[acp] + Malonyl-[acyl-carrier protein] => 3-Oxooctanoyl-[acp]. Hexanoyl-[acp] + Malonyl-[acyl-carrier protein] <=> 3-Oxooctanoyl-[acp] + CO2 + Acyl-carrier protein (R04957, EC 2.3.1.179, 2.3.1.41). Catalysed by 3-oxoacyl-[acyl-carrier-protein] synthase I: FSU_0267; 3-oxoacyl-[acyl-carrier-protein] synthase II: FSU_0061, fabF_1, fabF_2, fabF_3.
Step 10: 3-Oxooctanoyl-[acp] <=> (3R)-3-Hydroxyoctanoyl-[acyl-carrier protein]. (3R)-3-Hydroxyoctanoyl-[acyl-carrier protein] + NADP+ <=> 3-Oxooctanoyl-[acp] + NADPH + H+ (R04536, EC 1.1.1.100). Catalysed by 3-oxoacyl-[acyl-carrier protein] reductase: FSU_0062, FSU_0265, fabG.
Step 11: (3R)-3-Hydroxyoctanoyl-[acyl-carrier protein] <=> trans-Oct-2-enoyl-[acp]. (3R)-3-Hydroxyoctanoyl-[acyl-carrier protein] <=> trans-Oct-2-enoyl-[acp] + H2O (R04537, EC 4.2.1.59). Catalysed by 3-hydroxyacyl-[acyl-carrier-protein] dehydratase: fabZ, FSU_0361.
Step 12: trans-Oct-2-enoyl-[acp] <=> Octanoyl-[acp]. Octanoyl-[acp] + NAD+ <=> trans-Oct-2-enoyl-[acp] + NADH + H+ (R04958, EC 1.3.1.9). Catalysed by enoyl-[acyl-carrier protein] reductase / trans-2-enoyl-CoA reductase (NAD+): FSU_1176.
Step 13: Octanoyl-[acp] + Malonyl-[acyl-carrier protein] => 3-Oxodecanoyl-[acp]. Octanoyl-[acp] + Malonyl-[acyl-carrier protein] <=> 3-Oxodecanoyl-[acp] + CO2 + Acyl-carrier protein (R04960, EC 2.3.1.179, 2.3.1.41). Catalysed by 3-oxoacyl-[acyl-carrier-protein] synthase I: FSU_0267; 3-oxoacyl-[acyl-carrier-protein] synthase II: FSU_0061, fabF_1, fabF_2, fabF_3.
Step 14: 3-Oxodecanoyl-[acp] <=> (3R)-3-Hydroxydecanoyl-[acyl-carrier protein]. (3R)-3-Hydroxydecanoyl-[acyl-carrier protein] + NADP+ <=> 3-Oxodecanoyl-[acp] + NADPH (R04534, EC 1.1.1.100). Catalysed by 3-oxoacyl-[acyl-carrier protein] reductase: FSU_0062, FSU_0265, fabG.
Step 15: (3R)-3-Hydroxydecanoyl-[acyl-carrier protein] <=> trans-Dec-2-enoyl-[acp]. (3R)-3-Hydroxydecanoyl-[acyl-carrier protein] <=> trans-Dec-2-enoyl-[acp] + H2O (R04535, EC 4.2.1.59). Catalysed by 3-hydroxyacyl-[acyl-carrier-protein] dehydratase: fabZ, FSU_0361.
Step 16: trans-Dec-2-enoyl-[acp] <=> Decanoyl-[acp]. Decanoyl-[acp] + NAD+ <=> trans-Dec-2-enoyl-[acp] + NADH + H+ (R04961, EC 1.3.1.9). Catalysed by enoyl-[acyl-carrier protein] reductase / trans-2-enoyl-CoA reductase (NAD+): FSU_1176.
Step 17: Decanoyl-[acp] + Malonyl-[acyl-carrier protein] => 3-Oxododecanoyl-[acp]. Decanoyl-[acp] + Malonyl-[acyl-carrier protein] <=> 3-Oxododecanoyl-[acp] + CO2 + Acyl-carrier protein (R04963, EC 2.3.1.179, 2.3.1.41). Catalysed by 3-oxoacyl-[acyl-carrier-protein] synthase I: FSU_0267; 3-oxoacyl-[acyl-carrier-protein] synthase II: FSU_0061, fabF_1, fabF_2, fabF_3.
Step 18: 3-Oxododecanoyl-[acp] <=> (3R)-3-Hydroxydodecanoyl-[acyl-carrier protein]. (3R)-3-Hydroxydodecanoyl-[acyl-carrier protein] + NADP+ <=> 3-Oxododecanoyl-[acp] + NADPH + H+ (R04964, EC 1.1.1.100). Catalysed by 3-oxoacyl-[acyl-carrier protein] reductase: FSU_0062, FSU_0265, fabG.
Step 19: (3R)-3-Hydroxydodecanoyl-[acyl-carrier protein] <=> trans-Dodec-2-enoyl-[acp]. (3R)-3-Hydroxydodecanoyl-[acyl-carrier protein] <=> trans-Dodec-2-enoyl-[acp] + H2O (R04965, EC 4.2.1.59). Catalysed by 3-hydroxyacyl-[acyl-carrier-protein] dehydratase: fabZ, FSU_0361.
Step 20: trans-Dodec-2-enoyl-[acp] <=> Dodecanoyl-[acyl-carrier protein]. Dodecanoyl-[acyl-carrier protein] + NAD+ <=> trans-Dodec-2-enoyl-[acp] + NADH + H+ (R04724, EC 1.3.1.9). Catalysed by enoyl-[acyl-carrier protein] reductase / trans-2-enoyl-CoA reductase (NAD+): FSU_1176.
Step 21: Dodecanoyl-[acyl-carrier protein] + Malonyl-[acyl-carrier protein] => 3-Oxotetradecanoyl-[acp]. Dodecanoyl-[acyl-carrier protein] + Malonyl-[acyl-carrier protein] <=> 3-Oxotetradecanoyl-[acp] + CO2 + Acyl-carrier protein (R04726, EC 2.3.1.179, 2.3.1.41). Catalysed by 3-oxoacyl-[acyl-carrier-protein] synthase I: FSU_0267; 3-oxoacyl-[acyl-carrier-protein] synthase II: FSU_0061, fabF_1, fabF_2, fabF_3.
Step 22: 3-Oxotetradecanoyl-[acp] <=> (3R)-3-Hydroxytetradecanoyl-[acyl-carrier protein]. (3R)-3-Hydroxytetradecanoyl-[acyl-carrier protein] + NADP+ <=> 3-Oxotetradecanoyl-[acp] + NADPH + H+ (R04566, EC 1.1.1.100). Catalysed by 3-oxoacyl-[acyl-carrier protein] reductase: FSU_0062, FSU_0265, fabG.
Step 23: (3R)-3-Hydroxytetradecanoyl-[acyl-carrier protein] <=> trans-Tetradec-2-enoyl-[acp]. (3R)-3-Hydroxytetradecanoyl-[acyl-carrier protein] <=> trans-Tetradec-2-enoyl-[acp] + H2O (R04568, EC 4.2.1.59). Catalysed by 3-hydroxyacyl-[acyl-carrier-protein] dehydratase: fabZ, FSU_0361.
Step 24: trans-Tetradec-2-enoyl-[acp] <=> Tetradecanoyl-[acp]. Tetradecanoyl-[acp] + NAD+ <=> trans-Tetradec-2-enoyl-[acp] + NADH + H+ (R04966, EC 1.3.1.9). Catalysed by enoyl-[acyl-carrier protein] reductase / trans-2-enoyl-CoA reductase (NAD+): FSU_1176.
Step 25: Tetradecanoyl-[acp] + Malonyl-[acyl-carrier protein] => 3-Oxohexadecanoyl-[acp]. Tetradecanoyl-[acp] + Malonyl-[acyl-carrier protein] <=> 3-Oxohexadecanoyl-[acp] + CO2 + Acyl-carrier protein (R04968, EC 2.3.1.179, 2.3.1.41). Catalysed by 3-oxoacyl-[acyl-carrier-protein] synthase I: FSU_0267; 3-oxoacyl-[acyl-carrier-protein] synthase II: FSU_0061, fabF_1, fabF_2, fabF_3.
Step 26: 3-Oxohexadecanoyl-[acp] <=> (3R)-3-Hydroxypalmitoyl-[acyl-carrier protein]. (3R)-3-Hydroxypalmitoyl-[acyl-carrier protein] + NADP+ <=> 3-Oxohexadecanoyl-[acp] + NADPH + H+ (R04543, EC 1.1.1.100). Catalysed by 3-oxoacyl-[acyl-carrier protein] reductase: FSU_0062, FSU_0265, fabG.
Step 27: (3R)-3-Hydroxypalmitoyl-[acyl-carrier protein] <=> trans-Hexadec-2-enoyl-[acp]. (3R)-3-Hydroxypalmitoyl-[acyl-carrier protein] <=> trans-Hexadec-2-enoyl-[acp] + H2O (R04544, EC 4.2.1.59). Catalysed by 3-hydroxyacyl-[acyl-carrier-protein] dehydratase: fabZ, FSU_0361.
Step 28: trans-Hexadec-2-enoyl-[acp] <=> Hexadecanoyl-[acp]. Hexadecanoyl-[acp] + NAD+ <=> trans-Hexadec-2-enoyl-[acp] + NADH + H+ (R04969, EC 1.3.1.9). Catalysed by enoyl-[acyl-carrier protein] reductase / trans-2-enoyl-CoA reductase (NAD+): FSU_1176.

[Further reactions]
* Malonyl-CoA => Malonyl-[acyl-carrier protein]. Malonyl-CoA + Acyl-carrier protein <=> CoA + Malonyl-[acyl-carrier protein] (R01626, EC 2.3.1.39). Catalysed by [acyl-carrier-protein] S-malonyltransferase: fabD (FSU_0059).
* Hexadecanoic acid => Palmitoyl-CoA. ATP + Hexadecanoic acid + CoA <=> AMP + Palmitoyl-CoA + Diphosphate (R01280, EC 6.2.1.3). Catalysed by long-chain-fatty-acid---CoA ligase: FSU_2952.
* Acyl-[acyl-carrier protein] + Malonyl-[acyl-carrier protein] => 3-Oxoacyl-[acyl-carrier protein]. Acyl-[acyl-carrier protein] + Malonyl-[acyl-carrier protein] <=> 3-Oxoacyl-[acyl-carrier protein] + CO2 + Acyl-carrier protein (R02768, EC 2.3.1.179, 2.3.1.41). Catalysed by 3-oxoacyl-[acyl-carrier-protein] synthase I: FSU_0267; 3-oxoacyl-[acyl-carrier-protein] synthase II: FSU_0061, fabF_1, fabF_2, fabF_3.
* 3-Oxoacyl-[acyl-carrier protein] <=> (3R)-3-Hydroxyacyl-[acyl-carrier protein]. (3R)-3-Hydroxyacyl-[acyl-carrier protein] + NADP+ <=> 3-Oxoacyl-[acyl-carrier protein] + NADPH + H+ (R02767, EC 1.1.1.100). Catalysed by 3-oxoacyl-[acyl-carrier protein] reductase: FSU_0062, FSU_0265, fabG.
* (3R)-3-Hydroxyacyl-[acyl-carrier protein] <=> trans-2,3-Dehydroacyl-[acyl-carrier protein]. (3R)-3-Hydroxyacyl-[acyl-carrier protein] <=> trans-2,3-Dehydroacyl-[acyl-carrier protein] + H2O (R10208, EC 4.2.1.59). Catalysed by 3-hydroxyacyl-[acyl-carrier-protein] dehydratase: fabZ, FSU_0361.
* trans-2,3-Dehydroacyl-[acyl-carrier protein] <=> Acyl-[acyl-carrier protein]. Acyl-[acyl-carrier protein] + NAD+ <=> trans-2,3-Dehydroacyl-[acyl-carrier protein] + NADH + H+ (R01403, EC 1.3.1.9). Catalysed by enoyl-[acyl-carrier protein] reductase / trans-2-enoyl-CoA reductase (NAD+): FSU_1176.
* Hexadecanoyl-[acp] + Malonyl-[acyl-carrier protein] => 3-Oxostearoyl-[acp]. Hexadecanoyl-[acp] + Malonyl-[acyl-carrier protein] <=> 3-Oxostearoyl-[acp] + Acyl-carrier protein + CO2 (R07762, EC 2.3.1.179, 2.3.1.41). Catalysed by 3-oxoacyl-[acyl-carrier-protein] synthase I: FSU_0267; 3-oxoacyl-[acyl-carrier-protein] synthase II: FSU_0061, fabF_1, fabF_2, fabF_3.
* 3-Oxostearoyl-[acp] <=> (3R)-3-Hydroxyoctadecanoyl-[acyl-carrier protein]. 3-Oxostearoyl-[acp] + NADPH + H+ <=> (3R)-3-Hydroxyoctadecanoyl-[acyl-carrier protein] + NADP+ (R07763, EC 1.1.1.100). Catalysed by 3-oxoacyl-[acyl-carrier protein] reductase: FSU_0062, FSU_0265, fabG.
* (3R)-3-Hydroxyoctadecanoyl-[acyl-carrier protein] <=> (2E)-Octadecenoyl-[acp]. (3R)-3-Hydroxyoctadecanoyl-[acyl-carrier protein] <=> (2E)-Octadecenoyl-[acp] + H2O (R07764, EC 2.3.1.-, 4.2.1.-). Catalysed by 3-hydroxyacyl-[acyl-carrier-protein] dehydratase: fabZ, FSU_0361.
* Long-chain fatty acid => Long-chain acyl-CoA. ATP + Long-chain fatty acid + CoA <=> AMP + Diphosphate + Long-chain acyl-CoA (R00390, EC 6.2.1.3). Catalysed by long-chain-fatty-acid---CoA ligase: FSU_2952.

[Compounds on the reference map, across all species]
Acetyl-CoA; Malonyl-CoA; Palmitoyl-CoA; Acyl-[acyl-carrier protein]; Acyl-carrier protein; Hexadecanoic acid; Malonate; Long-chain fatty acid; 3-Oxoacyl-[acyl-carrier protein]; trans-2,3-Dehydroacyl-[acyl-carrier protein]; (9Z)-Octadecenoic acid; Oleoyl-[acyl-carrier protein]; Malonyl-[acyl-carrier protein]; (3R)-3-Hydroxyacyl-[acyl-carrier protein]; Octadecanoic acid; Decanoic acid; Dodecanoic acid; Long-chain acyl-CoA; Acetyl-[acyl-carrier protein]; Octadecanoyl-[acyl-carrier protein]; cis-Dec-3-enoyl-[acp]; But-2-enoyl-[acyl-carrier protein]; (3R)-3-Hydroxybutanoyl-[acyl-carrier protein]; (3R)-3-Hydroxydecanoyl-[acyl-carrier protein]; (3R)-3-Hydroxyoctanoyl-[acyl-carrier protein]; (3R)-3-Hydroxypalmitoyl-[acyl-carrier protein]; (3R)-3-Hydroxytetradecanoyl-[acyl-carrier protein]; Dodecanoyl-[acyl-carrier protein]; Acetoacetyl-[acp]; Butyryl-[acp]; 3-Oxohexanoyl-[acp]; (3R)-3-Hydroxyhexanoyl-[acyl-carrier protein]; trans-Hex-2-enoyl-[acp]; Hexanoyl-[acp]; 3-Oxooctanoyl-[acp]; trans-Oct-2-enoyl-[acp]; Octanoyl-[acp]; 3-Oxodecanoyl-[acp]; trans-Dec-2-enoyl-[acp]; Decanoyl-[acp]; 3-Oxododecanoyl-[acp]; (3R)-3-Hydroxydodecanoyl-[acyl-carrier protein]; trans-Dodec-2-enoyl-[acp]; 3-Oxotetradecanoyl-[acp]; trans-Tetradec-2-enoyl-[acp]; Tetradecanoyl-[acp]; 3-Oxohexadecanoyl-[acp]; trans-Hexadec-2-enoyl-[acp]; Hexadecanoyl-[acp]; Octanoic acid; Tetradecanoic acid; (9Z)-Hexadecenoic acid; 3-Oxostearoyl-[acp]; (3R)-3-Hydroxyoctadecanoyl-[acyl-carrier protein]; (2E)-Octadecenoyl-[acp]; Hexadecenoyl-[acyl-carrier protein]; Long-chain acyl-[acyl-carrier protein]; n-7 Unsaturated acyl-[acyl-carrier protein]

The pathway described above: Fatty acid biosynthesis - Fibrobacter succinogenes
KEGG pathway fsc00061
Class: Metabolism > Lipid metabolism

[Modules complete in this genome]
* beta-Oxidation, acyl-CoA synthesis (M00086)
* Fatty acid biosynthesis, elongation (M00083)

[Related pathways]
* Citrate cycle (TCA cycle); Fatty acid degradation; beta-Alanine metabolism; Glycerolipid metabolism; Glycerophospholipid metabolism; Pyruvate metabolism
